L-phenylalanine biosynthesis in Desulfoscipio gibsoniae DSM 7213

Class: Amino-acid biosynthesis. Proteins placed by automatic annotation (unreviewed entries).

Sub-pathway: phenylpyruvate from prephenate
Step 1 of 1: prephenate dehydratase (EC 4.2.1.51). Genes: Desgi_3741 (R4KIP4)
  prephenate + H(+) = 3-phenylpyruvate + CO2 + H2O [RHEA:21648]
